One subsystem of Gut microbiome atlas model msp_0930, a genome-scale metabolic model of unclassified Lachnospiraceae (metagenomic species pangenome msp_0930): 12 reactions.
The model file names no subsystems; reactions are grouped by the subsystem or pathway that their identifiers have in BiGG, VMH, KEGG or MetaCyc, so a group may be only a fragment of its pathway.

reaction | equation | compartment | EC | gene rule | PMID
rxn00735 | NADH + CO2 + 2-Oxobutyrate <-> NAD + D-erythro-3-Methylmalate | cytosol | 1.1.1.85 | - | -
rxn02751 | H2O + Citraconate <-> D-erythro-3-Methylmalate | cytosol | - | - | -
3-Carboxy-3-hydroxy-4-methylpentanoate 3-methyl-2-oxobutanoate-lyase | H2O + Acetyl-CoA + 3-Methyl-2-oxobutanoate -> CoA + H+ + 2-Isopropylmalate | cytosol | 2.3.3.13, 4.1.3.12 | - | -
2-Isopropylmalate hydro-lyase | 2-Isopropylmalate <-> H2O + 2-Isopropylmaleate | cytosol | 4.2.1.33 | - | -
3-Isopropylmalate hydro-lyase | 3-Isopropylmalate <-> H2O + 2-Isopropylmaleate | cytosol | 4.2.1.33 | - | -
(R)-2-Methylmalate hydro-lyase | D-Citramalate <-> H2O + Citraconate | cytosol | 4.2.1.35 | - | -
3-Isopropylmalate:NAD+ oxidoreductase | NAD + 3-Isopropylmalate <-> NADH + H+ + 2-isopropyl-3-oxosuccinate | cytosol | 1.1.1.85 | - | -
(R)-2,3-Dihydroxy-3-methylbutanoate:NADP+ oxidoreductase | NADPH + H+ + 2-Oxo-3-hydroxyisovalerate -> NADP + 2,3-Dihydroxy-isovalerate | cytosol | 1.1.1.86 | - | -
2-aceto-2-hydroxybutanoate synthase | Pyruvate + H+ + 2-Oxobutyrate -> CO2 + 2-Aceto-2-hydroxybutanoate | cytosol | 4.1.3.18 | - | -
(S)-2-Aceto-2-hydroxybutanoate:NADP+ oxidoreductase (isomerizing) | 2-Aceto-2-hydroxybutanoate <-> (R)-3-Hydroxy-3-methyl-2-oxopentanoate | cytosol | 1.1.1.86, 5.4.99.3 | - | -
(R)-2,3-Dihydroxy-3-methylpentanoate:NADP+ oxidoreductase | NADPH + H+ + (R)-3-Hydroxy-3-methyl-2-oxopentanoate -> NADP + 2,3-Dihydroxy-3-methylvalerate | cytosol | 1.1.1.86 | - | -
(R)-2,3-Dihydroxy-3-methylpentanoate hydro-lyase | 2,3-Dihydroxy-3-methylvalerate -> H2O + 3MOP | cytosol | 4.2.1.9 | - | -

Subsystem: Valine, leucine and isoleucine biosynthesis